Pathway: Tryptophan metabolism - Rothia kristinae
KEGG pathway rkr00380
Organism: Rothia kristinae (Prokaryotes > Bacteria > Actinomycetota > Rothia)
The steps and any description are KEGG's general ones. This genome's genes are matched to them by orthology.
Class: Metabolism > Amino acid metabolism

[Reactions]
- 3-Hydroxyanthranilate => Cinnavalininate. 2 3-Hydroxyanthranilate + 4 Oxygen <=> Cinnavalininate + 2 Superoxide + 2 Hydrogen peroxide + 2 H+ (R02670, EC 1.11.1.6). Catalysed by catalase: I6G21_01710.
- 2-Oxoadipate => Glutaryl-CoA. 2-Oxoadipate + CoA + NAD+ <=> Glutaryl-CoA + CO2 + NADH + H+ (R01933, EC 1.2.1.-). Catalysed by dihydrolipoyl dehydrogenase: lpdA (I6G21_08260).
- Glutaryl-CoA => Crotonoyl-CoA. Glutaryl-CoA + Electron-transferring flavoprotein <=> Crotonoyl-CoA + Reduced electron-transferring flavoprotein + CO2 (R02488, EC 1.3.8.6). Catalysed by glutaryl-CoA dehydrogenase: I6G21_05160.
- Crotonoyl-CoA => (S)-3-Hydroxybutanoyl-CoA. (S)-3-Hydroxybutanoyl-CoA <=> Crotonoyl-CoA + H2O (R03026, EC 4.2.1.17). Catalysed by enoyl-CoA hydratase: I6G21_05120.
- Acetoacetyl-CoA => Acetyl-CoA. 2 Acetyl-CoA <=> CoA + Acetoacetyl-CoA (R00238, EC 2.3.1.9). Catalysed by acetyl-CoA C-acetyltransferase: I6G21_05270, I6G21_09345, I6G21_09980.
